CTP biosynthesis via de novo pathway in Chryseobacterium polytrichastri

Class: Pyrimidine metabolism. Proteins placed by automatic annotation (unreviewed entries).

Sub-pathway: UDP from UMP (UMPK route)
Step 1 of 1: UMP kinase (EC 2.7.4.22). Genes: pyrH (SAMN05444267_100150, A0A1M6PM00)
  UMP + ATP = UDP + ADP [RHEA:24400]

Sub-pathway: CTP from UDP
Step 2 of 2: CTP synthase (glutamine hydrolyzing) (EC 6.3.4.2). Genes: pyrG (SAMN05444267_100563, A0A1M6TDQ0)
  UTP + L-glutamine + ATP + H2O = CTP + L-glutamate + ADP + phosphate + 2 H(+) [RHEA:26426]
  L-glutamine + H2O = L-glutamate + NH4(+) [RHEA:15889]
  UTP + NH4(+) + ATP = CTP + ADP + phosphate + 2 H(+) [RHEA:16597]
